L-lysine degradation via saccharopine pathway in Suricata suricatta

Class: Amino-acid degradation. Proteins placed by automatic annotation (unreviewed entries).

Sub-pathway: glutaryl-CoA from L-lysine
Step 1 of 6: saccharopine dehydrogenase (NAD(+), L-glutamate-forming) (EC 1.5.1.9); saccharopine dehydrogenase (NADP(+), L-lysine-forming) (EC 1.5.1.8). Genes: AASS (A0A673V058)
  L-saccharopine + NAD(+) + H2O = (S)-2-amino-6-oxohexanoate + L-glutamate + NADH + H(+) [RHEA:24520]
  L-saccharopine + NADP(+) + H2O = L-lysine + 2-oxoglutarate + NADPH + H(+) [RHEA:19373]
Step 6 of 6: dihydrolipoyllysine-residue succinyltransferase (EC 2.3.1.61). Genes: DLST (A0A673TKT4)
  N(6)-[(R)-dihydrolipoyl]-L-lysyl-[protein] + succinyl-CoA = N(6)-[(R)-S(8)-succinyldihydrolipoyl]-L-lysyl-[protein] + CoA [RHEA:15213]
